Glutathione metabolism in Pseudodonghicola xiamenensis

Class: Sulfur metabolism. Proteins placed by automatic annotation (unreviewed entries).

Member: glutathione gamma-glutamate hydrolase (EC 3.4.19.13); gamma-glutamyltransferase (EC 2.3.2.2). Genes: ggt (GCM10010961_18780, A0A8J3H7Y5)
  an S-substituted glutathione + H2O = an S-substituted L-cysteinylglycine + L-glutamate [RHEA:59468]
  glutathione + H2O = L-cysteinylglycine + L-glutamate [RHEA:28807]
  an N-terminal (5-L-glutamyl)-[peptide] + an alpha-amino acid = 5-L-glutamyl amino acid + an N-terminal L-alpha-aminoacyl-[peptide] [RHEA:23904]
